One subsystem of AGORA2 Eisenbergiella tayi NML110678, a genome-scale metabolic model of Eisenbergiella tayi NML110678, version 2.01: 7 reactions and 13 genes.

1. 4-aminobutyrate transaminase, EC 2.6.1.19
   4-Aminobutanoate + 2-Oxoglutarate <=> L-glutamate + Succinic semialdehyde  (cytosol)
   Genes: BEI60_RS21800

2. Glutamine Synthetase, EC 6.3.1.2
   ATP + L-glutamate + Ammonium => ADP + L-glutamine + proton + hydrogenphosphate  (cytosol)
   Genes: BEI60_RS19610 or (BEI60_RS09595 or BEI60_RS11955)

3. glutaminase, EC 1.4.1.13, 1.4.7.1, 3.5.1.2, 3.5.1.38, 4.3.3.6, 6.3.4.2, 6.3.5.2, 6.3.5.4, 6.3.5.5
   L-glutamine + Water => L-glutamate + Ammonium  (cytosol)
   Genes: BEI60_RS09615

4. glutamate dehydrogenase (NADP), EC 1.4.1.4
   L-glutamate + Water + Nicotinamide adenine dinucleotide phosphate <=> 2-Oxoglutarate + proton + Nicotinamide adenine dinucleotide phosphate - reduced + Ammonium  (cytosol)
   Genes: BEI60_RS29450

5. D-alanine transaminase, EC 2.6.1.21
   2-Oxoglutarate + D-alanine <=> D-Glutamate + Pyruvate  (cytosol)
   Genes: BEI60_RS14540

6. glutamate racemase, EC 5.1.1.3
   D-Glutamate <=> L-glutamate  (cytosol)
   Genes: BEI60_RS13520 or BEI60_RS09445

7. L-Glutamate:NADP+ oxidoreductase (transaminating), EC 1.4.1.13
   2 L-glutamate + Nicotinamide adenine dinucleotide phosphate <=> 2-Oxoglutarate + L-glutamine + proton + Nicotinamide adenine dinucleotide phosphate - reduced  (cytosol)
   Genes: BEI60_RS31660 and (BEI60_RS31665 or BEI60_RS19170 or BEI60_RS30760)

Subsystem: Glutamate metabolism